Valine, leucine and isoleucine biosynthesis - Corvus brachyrhynchos (American crow)
KEGG pathway cbrc00290
Organism: Corvus brachyrhynchos (American crow) (Eukaryotes > Animals > Birds > Passeriformes)
Projected from a reference pathway through KEGG orthologs, so not all of it need apply to this organism.
Class: Metabolism > Amino acid metabolism

Reactions:
  3-Methyl-2-oxobutanoic acid => L-Valine. L-Valine + 2-Oxoglutarate <=> 3-Methyl-2-oxobutanoic acid + L-Glutamate (R01214, EC 2.6.1.42). Catalysed by branched-chain amino acid aminotransferase: BCAT1 (103617304).
  (S)-3-Methyl-2-oxopentanoic acid => L-Isoleucine. L-Isoleucine + 2-Oxoglutarate <=> (S)-3-Methyl-2-oxopentanoic acid + L-Glutamate (R02199, EC 2.6.1.42). Catalysed by branched-chain amino acid aminotransferase: BCAT1.
  L-Threonine => 2-Oxobutanoate. L-Threonine <=> 2-Oxobutanoate + Ammonia (R00996, EC 4.3.1.19). Catalysed by threonine dehydratase: 103623745; L-serine/L-threonine ammonia-lyase: SDSL (103623786).
  L-Leucine <=> 4-Methyl-2-oxopentanoate. L-Leucine + 2-Oxoglutarate <=> 4-Methyl-2-oxopentanoate + L-Glutamate (R01090, EC 2.6.1.42). Catalysed by branched-chain amino acid aminotransferase: BCAT1.

Compounds on the reference map, across all species:
Pyruvate; Acetyl-CoA; 2-Oxobutanoate; L-Leucine; 3-Methyl-2-oxobutanoic acid; L-Valine; L-Threonine; 4-Methyl-2-oxopentanoate; L-Isoleucine; (S)-3-Methyl-2-oxopentanoic acid; 2-Methylmaleate; alpha-Isopropylmalate; (R)-2-Methylmalate; 2-Isopropylmaleate; 3-Hydroxy-3-methyl-2-oxobutanoic acid; (2S)-2-Isopropyl-3-oxosuccinate; (R)-2,3-Dihydroxy-3-methylbutanoate; (2R,3S)-3-Isopropylmalate; (S)-2-Aceto-2-hydroxybutanoate; (R)-2,3-Dihydroxy-3-methylpentanoate; (S)-2-Acetolactate; D-erythro-3-Methylmalate; (R)-3-Hydroxy-3-methyl-2-oxopentanoate

Related pathways:
  Glycine, serine and threonine metabolism; Valine, leucine and isoleucine degradation; Pyruvate metabolism
